MapMan bin: Nucleotide metabolism > purines > salvage pathway
Species: Secale cereale
Database: MapMan bin assignment (PLAZA 5.0)
Identifier: 6.1.3
Parent bin: Nucleotide metabolism > purines
Child terms with annotated genes: Nucleotide metabolism > purines > salvage pathway > adenine phosphoribosyltransferase (3); Nucleotide metabolism > purines > salvage pathway > hypoxanthine/guanine phosphoribosyltransferase (1); Nucleotide metabolism > purines > salvage pathway > adenosine kinase (2)

Nucleotide metabolism > purines > salvage pathway > adenine phosphoribosyltransferase (3):
GWHGASIY009463, GWHGASIY024684, GWHGASIY032142

Nucleotide metabolism > purines > salvage pathway > hypoxanthine/guanine phosphoribosyltransferase (1):
GWHGASIY001566

Nucleotide metabolism > purines > salvage pathway > adenosine kinase (2):
- GWHGASIY032217
- GWHGASIY032213
